EMBL GEMs Pseudoalteromonas ruthenica CP76: Lipopolysaccharide Biosynthesis / Recycling
Organism: Pseudoalteromonas ruthenica CP76
35 reactions and 24 genes.
The model file names no subsystems; reactions are grouped by the subsystem or pathway that their identifiers have in BiGG, VMH, KEGG or MetaCyc, so a group may be only a fragment of its pathway.

- D-Arabinose 5-phosphate + H2O + Phosphoenolpyruvate => 3-Deoxy-D-manno-octulosonate 8-phosphate + Phosphate in the cytosol. 3-deoxy -D-manno-octulosonic -acid 8-phosphate synthase (EC 2.5.1.55), encoded by WP_022944695.1.
- H2O + 3-Deoxy-D-manno-octulosonate 8-phosphate => 3-Deoxy-D-manno-2-octulosonate + Phosphate in the cytosol. 3-deoxy-manno-octulosonate-8-phosphatase (EC 3.1.3.45), encoded by WP_022945555.1.
- CTP + 3-Deoxy-D-manno-2-octulosonate => CMP-3-deoxy-D-manno-octulosonate + Diphosphate in the cytosol. 3-deoxy-manno-octulosonate cytidylyltransferase (EC 2.7.7.38), encoded by WP_022944512.1.
- CMP-3-deoxy-D-manno-octulosonate + 2,3,2'3'-Tetrakis(beta-hydroxymyristoyl)-D-glucosaminyl-1,6-beta-D-glucosamine 1,4'-bisphosphate => CMP + H+ + KDO-lipid IV(A) in the cytosol. 3-deoxy-D-manno-octulosonic acid transferase (EC 2.4.99.12), encoded by WP_040643345.1.
- CMP-3-deoxy-D-manno-octulosonate + KDO-lipid IV(A) => CMP + H+ + KDO(2)-lipid IV(A) in the cytosol. 3-deoxy-D-manno-octulosonic acid transferase (EC 2.4.99.13), encoded by WP_040643345.1.
- Dodecanoyl-ACP (n-C12:0ACP) + KDO(2)-lipid IV(A) => Acyl carrier protein + KDO(2)-lipid IV(A) with laurate in the cytosol. Endotoxin Synthesis (lauroyl transferase) (EC 2.3.1.241), encoded by WP_022946306.1.
- (R)-3-Hydroxytetradecanoyl-[acyl-carrier protein] + UDP-N-acetyl-D-glucosamine <=> Acyl carrier protein + UDP-3-O-(3-hydroxytetradecanoyl)-N-acetylglucosamine in the cytosol. UDP-N-acetylglucosamine acyltransferase (EC 2.3.1.129), encoded by lpxA or (acpP and lpxA).
- H2O + UDP-3-O-(3-hydroxytetradecanoyl)-N-acetylglucosamine => Acetate + UDP-3-O-(3-hydroxytetradecanoyl)-D-glucosamine in the cytosol. UDP-3-O-acetylglucosamine deacetylase (EC 3.5.1.108), encoded by lpxC.
- (R)-3-Hydroxytetradecanoyl-[acyl-carrier protein] + UDP-3-O-(3-hydroxytetradecanoyl)-D-glucosamine => Acyl carrier protein + H+ + UDP-2,3-bis(3-hydroxytetradecanoyl)glucosamine in the cytosol. UDP-3-O-(3-hydroxymyristoyl)glucosamine acyltransferase (EC 2.3.1.191), encoded by WP_022946764.1.
- 2,3-Bis(3-hydroxytetradecanoyl)-beta-D-glucosaminyl 1-phosphate + UDP-2,3-bis(3-hydroxytetradecanoyl)glucosamine => H+ + Lipid A Disaccharide + UDP in the cytosol. Lipid A disaccaride synthase (EC 2.4.1.182), encoded by WP_022946772.1.
- ATP + Lipid A Disaccharide => ADP + H+ + 2,3,2'3'-Tetrakis(beta-hydroxymyristoyl)-D-glucosaminyl-1,6-beta-D-glucosamine 1,4'-bisphosphate in the cytosol. Tetraacyldisaccharide 4'kinase (EC 2.7.1.130), encoded by WP_026111047.1.
- H2O + UDP-2,3-bis(3-hydroxytetradecanoyl)glucosamine => 2 H+ + 2,3-Bis(3-hydroxytetradecanoyl)-beta-D-glucosaminyl 1-phosphate + UMP in the cytosol. UDP-sugar hydrolase (EC 3.6.1.54), encoded by WP_022945201.1 or WP_022945644.1 or ACXAEG_RS07525.
- KDO(2)-lipid IV(A) with laurate + Myristoyl-ACP (n-C14:0ACP) => Acyl carrier protein + KDO(2)-lipid (A) in the cytosol. Endotoxin Synthesis (myristoyl transferase) (EC 2.3.1.243), no gene assigned.
- ADP-L-glycero-D-manno-heptose + KDO(2)-lipid (A) => ADP + H+ + Heptosyl-kdo2-lipidA in the cytosol. Heptosyltransferase I (LPS core synthesis) (EC 2.4), encoded by WP_022946489.1.
- ADP-L-glycero-D-manno-heptose + Heptosyl-kdo2-lipidA => ADP + H+ + Heptosyl-heptosyl-kdo2-lipidA in the cytosol. Heptosyltransferase II (LPS core synthesis) (EC 2), no gene assigned.
- Heptosyl-heptosyl-kdo2-lipidA + UDPglucose => H+ + UDP + Glucosyl-heptosyl-heptosyl-kdo2-lipidA in the cytosol. Glucosyltransferase (LPS core synthesis) (glucosyl-(1->4Hep1)-heptosyl-(1->3)-heptosyl-(1->5)-kdo2-lipidA), no gene assigned.
- ADP-L-glycero-D-manno-heptose + Glucosyl-heptosyl-heptosyl-kdo2-lipidA => ADP + H+ + Heptosyl-glucosyl-heptosyl-heptosyl-kdo2-lipidA in the cytosol. Heptosyltransferase (LPS core synthesis) (heptosyl-(1->3Hep2)-glucosyl-(1->4Hep1)-heptosyl-(1->3)-heptosyl-(1->5)-kdo2-lipidA), no gene assigned.
- ATP [cytosol] + H2O [cytosol] + Heptosyl-glucosyl-heptosyl-heptosyl-kdo2-lipidA [cytosol] => ADP [cytosol] + H+ [cytosol] + Phosphate [cytosol] + Heptosyl-glucosyl-heptosyl-heptosyl-kdo2-lipidA [periplasm]. Geobacter metallireucens modelified lipid A transport via ABC system (periplasm), encoded by WP_022943924.1.
- Undecaprenyl phosphate-4-amino-4-deoxy-L-arabinose + Heptosyl-glucosyl-heptosyl-heptosyl-kdo2-lipidA => Undecaprenyl phosphate + 4-Amino-4-deoxy-L-arabinose modified core oligosaccharide lipid A (G. metallireducens, variant 1) in the periplasm. 4-amino-4-deoxy-L-arabinotransferase (LPS lipid A modification, periplasmic face of membrane)), no gene assigned.
- ATP [cytosol] + H2O [cytosol] + 4-Amino-4-deoxy-L-arabinose modified core oligosaccharide lipid A (G. metallireducens, variant 1) [periplasm] => ADP [cytosol] + H+ [cytosol] + Phosphate [cytosol] + 4-Amino-4-deoxy-L-arabinose modified core oligosaccharide lipid A (G. metallireducens, variant 1) [extracellular space]. G. metallireducens core lipid A transport via ABC system (periplasm to extracellular), no gene assigned.
- Undecaprenyl phosphate [periplasm] => Undecaprenyl phosphate [cytosol]. Undecaprenyl phosphate transport (cytoplasm to periplasm), no gene assigned.
- ATP [cytosol] + H2O [cytosol] + KDO(2)-lipid (A) [cytosol] => ADP [cytosol] + H+ [cytosol] + Phosphate [cytosol] + KDO(2)-lipid (A) [periplasm]. Lipid A transport via ABC system (periplasm), encoded by WP_022943924.1 or WP_022944515.1.
- KDO(2)-lipid (A) [periplasm] => KDO(2)-lipid (A) [extracellular space]. Lipid A transport via vector (periplasm to extracellular), no gene assigned.
- Cis-hexadec-9-enoyl-[acyl-carrier protein] (n-C16:1) + KDO(2)-lipid IV(A) => Acyl carrier protein + KDO(2)-lipid IV(A) with palmitoleoyl in the cytosol. Endotoxin Synthesis (palmitoleoyl ACP), encoded by WP_022946306.1.
- KDO(2)-lipid IV(A) with palmitoleoyl + Myristoyl-ACP (n-C14:0ACP) => Acyl carrier protein + Cold adapted KDO(2)-lipid (A) in the cytosol. Endotoxin Synthesis (myristoyl transferase), no gene assigned.
- ATP [cytosol] + H2O [cytosol] + Cold adapted KDO(2)-lipid (A) [cytosol] => ADP [cytosol] + H+ [cytosol] + Phosphate [cytosol] + Cold adapted KDO(2)-lipid (A) [periplasm]. Lipid (cold) A transport via ABC system (periplasm), encoded by WP_022944515.1.
- Cold adapted KDO(2)-lipid (A) [periplasm] => Cold adapted KDO(2)-lipid (A) [extracellular space]. Cold lipid A transport via vector (periplasm to extracellular), no gene assigned.
- Sedoheptulose 7-phosphate => D-Glycero-D-manno-heptose 7-phosphate in the cytosol. Sedoheptulose 7-phosphate isomerase (EC 5.3.1.28), encoded by WP_022946091.1 or ACXAEG_RS11465 or ACXAEG_RS02735.
- ATP + D-Glycero-D-manno-heptose 7-phosphate => ADP + D-Glycero-D-manno-heptose 1,7-bisphosphate + H+ in the cytosol. D-glycero-D-manno-heptose 7-phosphate kinase, encoded by WP_022946493.1.
- D-Glycero-D-manno-heptose 1,7-bisphosphate + H2O => D-Glycero-D-manno-heptose 1-phosphate + Phosphate in the cytosol. D-glycero-D-manno-heptose 1,7-bisphosphate phosphatase, encoded by WP_022946488.1 or WP_045978478.1.
- ATP + D-Glycero-D-manno-heptose 1-phosphate + H+ => ADP-D-glycero-D-manno-heptose + Diphosphate in the cytosol. D-glycero-D-manno-hepose 1-phosphate adenyltransferase (EC 2.7.7.70), encoded by WP_022946493.1.
- ADP-D-glycero-D-manno-heptose => ADP-L-glycero-D-manno-heptose in the cytosol. ADP-D-glycero-D-manno-heptose epimerase (EC 5.1.3.20), no gene assigned.
- NAD+ + UDP-D-glucuronate => CO2 + NADH + UDP-4-keto-pyranose in the cytosol. UDP-glucuronate C-4'' decarboxylase (EC 1.1.1.305), no gene assigned.
- L-Glutamate + UDP-4-keto-pyranose <=> 2-Oxoglutarate + Uridine 5''-diphospho-{beta}-4-deoxy-4-amino-L-arabinose in the cytosol. UDP-4''-ketopentose:UDP-4-amino-4-deoxy-L-arabinose aminotransferase (EC 2.6.1.87), encoded by WP_022944850.1.
- Undecaprenyl phosphate-4-amino-4-deoxy-L-arabinose [cytosol] => Undecaprenyl phosphate-4-amino-4-deoxy-L-arabinose [periplasm]. Transport (cytoplasm to periplasm), no gene assigned.